One subsystem of EMBL GEMs Domibacillus antri XD80, a genome-scale metabolic model of Domibacillus antri XD80: 5 reactions and 2 genes.
The model file names no subsystems; reactions are grouped by the subsystem or pathway that their identifiers have in BiGG, VMH, KEGG or MetaCyc, so a group may be only a fragment of its pathway.

1. Catechol 1,2-dioxygenase;, EC 1.13.11.1
   O2 + Catechol -> 2 H+ + Cis,cis-Muconate  (cytosol)

2. Muconate cycloisomerase, EC 5.5.1.1
   H+ + Cis,cis-Muconate <-> Mucolactone  (cytosol)
   Genes: WP_075396682.1

3. Mucolactone isomerase, EC 5.3.3.4
   Mucolactone <-> 5-Oxo-4,5-dihydrofuran-2-acetate  (cytosol)

4. 3-oxoadipate enol-lactone hydrolase, EC 3.1.1.24
   H2O + 5-Oxo-4,5-dihydrofuran-2-acetate -> H+ + 3-Oxoadipate  (cytosol)
   Genes: WP_075398386.1

5. 3-oxoadipate CoA-transferase, EC 2.8.3.6
   Succinyl-CoA + 3-Oxoadipate -> 3-Oxoadipyl-CoA + Succinate  (cytosol)

Genes: WP_075396682.1, WP_075398386.1

Subsystem: Aromatic Compounds Degradation, B Ketoadipate pathway